MapMan bin: Carbohydrate metabolism > nucleotide sugar biosynthesis > UDP-N-acetylglucosamine biosynthesis > salvage biosynthesis
Species: Zoysia japonica ssp. nagirizaki
Database: MapMan bin assignment (PLAZA 5.0)
Identifier: 3.13.9.2
Parent bin: Carbohydrate metabolism > nucleotide sugar biosynthesis > UDP-N-acetylglucosamine biosynthesis
Child terms with annotated genes: Carbohydrate metabolism > nucleotide sugar biosynthesis > UDP-N-acetylglucosamine biosynthesis > salvage biosynthesis > N-acetylglucosamine kinase (2)

Carbohydrate metabolism > nucleotide sugar biosynthesis > UDP-N-acetylglucosamine biosynthesis > salvage biosynthesis > N-acetylglucosamine kinase (2):
- Zjn_sc00071.1.g01310.1.am.mkhc
- Zjn_sc00148.1.g00340.1.am.mkhc
